Pectin degradation in Vagococcus bubulae

Class: Glycan metabolism. Proteins placed by automatic annotation (unreviewed entries).

Sub-pathway: 2-dehydro-3-deoxy-D-gluconate from pectin
Step 4 of 5: 5-dehydro-4-deoxy-D-glucuronate isomerase (EC 5.3.1.17). Genes: kduI (CBF36_04340, A0A429ZN40)
  5-dehydro-4-deoxy-D-glucuronate = 3-deoxy-D-glycero-2,5-hexodiulosonate [RHEA:23896]
